Selenocompound metabolism - Aspergillus flavus
KEGG pathway afv00450
Organism: Aspergillus flavus (Eukaryotes > Fungi > Ascomycetes > Eurotiomycetes)
Genes are placed on KEGG's reference pathway by orthology. The organism may not use every step.
Class: Metabolism > Metabolism of other amino acids

Reactions
* Selenate => Adenylyl selenate. ATP + Selenate <=> Diphosphate + Adenylyl selenate (R04929, EC 2.7.7.4). Catalysed by sulfate adenylyltransferase: AFLA_010313.
* Se-Methyl-L-selenocysteine => Methaneselenol. Se-Methyl-L-selenocysteine + H2O <=> Pyruvate + Ammonia + Methaneselenol (R09366, EC 4.4.1.1). Catalysed by cystathionine gamma-lyase: AFLA_013467.
* L-Selenocysteine => L-Selenocystathionine. O-Phosphorylhomoserine + L-Selenocysteine <=> L-Selenocystathionine + Orthophosphate (R04944, EC 2.5.1.48). Catalysed by cystathionine gamma-synthase: AFLA_000556, AFLA_009359, AFLA_010632.
* L-Selenocystathionine => Selenohomocysteine. L-Selenocystathionine + H2O <=> Selenohomocysteine + Ammonia + Pyruvate (R04941, EC 4.4.1.13). Catalysed by cysteine-S-conjugate beta-lyase: AFLA_007720.
* Selenohomocysteine => L-Selenomethionine. Selenohomocysteine + 5-Methyltetrahydropteroyltri-L-glutamate <=> L-Selenomethionine + Tetrahydropteroyltri-L-glutamate (R09365, EC 2.1.1.14). Catalysed by 5-methyltetrahydropteroyltriglutamate--homocysteine methyltransferase: AFLA_007187.
* L-Selenomethionine => Methaneselenol. L-Selenomethionine + H2O <=> Methaneselenol + Ammonia + 2-Oxobutanoate (R04770, EC 4.4.1.1). Catalysed by cystathionine gamma-lyase: AFLA_013467.
* L-Selenomethionine => Selenomethionyl-tRNA(Met). ATP + L-Selenomethionine + tRNA(Met) <=> AMP + Diphosphate + Selenomethionyl-tRNA(Met) (R04773, EC 6.1.1.10). Catalysed by methionyl-tRNA synthetase: AFLA_002109, AFLA_007135.
* L-Selenocysteine => L-Selenocystathionine. O-Succinyl-L-homoserine + L-Selenocysteine <=> L-Selenocystathionine + Succinate (R04946, EC 2.5.1.48). Catalysed by cystathionine gamma-synthase: AFLA_000556, AFLA_009359, AFLA_010632.
* Selenite => Hydrogen selenide. Hydrogen selenide + 3 NADP+ + 3 H2O <=> Selenite + 3 NADPH + 5 H+ (R03596, EC 1.8.1.9). Catalysed by thioredoxin reductase (NADPH): AFLA_011070.
* Methylselenic acid => Methaneselenol. 2 NADPH + 2 H+ + Methylselenic acid <=> 2 NADP+ + 2 H2O + Methaneselenol (R09372, EC 1.8.1.9). Catalysed by thioredoxin reductase (NADPH): AFLA_011070.
